Organism: Olea europaea
Source: MapMan bin assignment (PLAZA 5.0)

Genes assigned to this bin (1):
- Oeu017728.1

MapMan bin: RNA biosynthesis > RNA polymerase II-dependent transcription > transcription initiation > TFIIh basal transcription factor complex > core module > component TFB2
Identifier: 15.3.3.5.1.5
Parent bin: RNA biosynthesis > RNA polymerase II-dependent transcription > transcription initiation > TFIIh basal transcription factor complex > core module
